Pathway: Thiamine metabolism - Candidatus Kinetoplastidibacterium crithidiae TCC036E
KEGG pathway kct00730
Organism: Candidatus Kinetoplastidibacterium crithidiae TCC036E (Prokaryotes > Bacteria > Betaproteobacteria > Kinetoplastidibacterium)
Derived from the reference map by orthology, which does not show that the pathway is active here.
Class: Metabolism > Metabolism of cofactors and vitamins

Thiamine biosynthesis, archaea, AIR (+ NAD+) => TMP/TPP (module M00896, partly present)
Step 1: Glycine + NAD+ => ADP-5-ethyl-4-methylthiazole-2-carboxylate. Reaction R12026. No gene is listed for this step.
Step 2: ADP-5-ethyl-4-methylthiazole-2-carboxylate => 2-(2-Carboxy-4-methylthiazol-5-yl)ethyl phosphate. Reaction R10711. No gene is listed for this step.
Step 3: New starting compound: Aminoimidazole ribotide => 4-Amino-2-methyl-5-(phosphooxymethyl)pyrimidine. Reaction R03472. No gene is listed for this step.
Step 4: 4-Amino-2-methyl-5-(phosphooxymethyl)pyrimidine => 4-Amino-5-hydroxymethyl-2-methylpyrimidine diphosphate. ATP + 4-Amino-2-methyl-5-(phosphooxymethyl)pyrimidine <=> ADP + 4-Amino-5-hydroxymethyl-2-methylpyrimidine diphosphate (R04509, EC 2.7.4.7). Catalysed by hydroxymethylpyrimidine/phosphomethylpyrimidine kinase: CDEE_0282.
Step 5: 4-Amino-5-hydroxymethyl-2-methylpyrimidine diphosphate + 2-(2-Carboxy-4-methylthiazol-5-yl)ethyl phosphate => Thiamin monophosphate. 4-Amino-5-hydroxymethyl-2-methylpyrimidine diphosphate + 2-(2-Carboxy-4-methylthiazol-5-yl)ethyl phosphate <=> Thiamin monophosphate + Diphosphate + CO2 (R10712, EC 2.5.1.3). Catalysed by thiamine-phosphate pyrophosphorylase: CDEE_0059.
Step 6: Thiamin monophosphate => Thiamin diphosphate. ATP + Thiamin monophosphate <=> ADP + Thiamin diphosphate (R00617, EC 2.7.4.16). Catalysed by thiamine-monophosphate kinase: CDEE_0525.

Thiamine salvage pathway, HMP/HET => TMP (module M00899, partly present)
Step 1: 5-(2-Hydroxyethyl)-4-methylthiazole => 4-Methyl-5-(2-phosphooxyethyl)thiazole. Reaction R04448. No gene is listed for this step.
Step 2: New starting compound: 4-Amino-5-hydroxymethyl-2-methylpyrimidine => 4-Amino-2-methyl-5-(phosphooxymethyl)pyrimidine. ATP + 4-Amino-5-hydroxymethyl-2-methylpyrimidine <=> ADP + 4-Amino-2-methyl-5-(phosphooxymethyl)pyrimidine (R03471, EC 2.7.1.49). Catalysed by hydroxymethylpyrimidine/phosphomethylpyrimidine kinase: CDEE_0282.
Step 3: 4-Amino-2-methyl-5-(phosphooxymethyl)pyrimidine => 4-Amino-5-hydroxymethyl-2-methylpyrimidine diphosphate. Reaction R04509 (CDEE_0282), as in step 4 of module M00896.
Step 4: 4-Amino-5-hydroxymethyl-2-methylpyrimidine diphosphate + 4-Methyl-5-(2-phosphooxyethyl)thiazole => Thiamin monophosphate. 4-Amino-5-hydroxymethyl-2-methylpyrimidine diphosphate + 4-Methyl-5-(2-phosphooxyethyl)thiazole <=> Diphosphate + Thiamin monophosphate (R03223, EC 2.5.1.3). Catalysed by thiamine-phosphate pyrophosphorylase: CDEE_0059.

Further reactions
- 1-Deoxy-D-xylulose 5-phosphate + Iminoglycine + Thiocarboxy-[sulfur-carrier protein] => 2-[(2R,5Z)-2-Carboxy-4-methylthiazol-5(2H)-ylidene]ethyl phosphate. 1-Deoxy-D-xylulose 5-phosphate + Iminoglycine + Thiocarboxy-[sulfur-carrier protein] <=> 2-[(2R,5Z)-2-Carboxy-4-methylthiazol-5(2H)-ylidene]ethyl phosphate + Sulfur-carrier protein + 2 H2O (R10247, EC 2.8.1.10). Catalysed by thiazole synthase: CDEE_0283.
- Thiamin monophosphate => Thiamine. Thiamin monophosphate + H2O <=> Thiamine + Orthophosphate (R02135, EC 3.1.3.100). Catalysed by ribosome biogenesis GTPase / thiamine phosphate phosphatase: CDEE_0702.
- Thiamin diphosphate => Thiamin monophosphate. Thiamin diphosphate + H2O <=> Thiamin monophosphate + Orthophosphate (R00615, EC 3.6.1.-). Catalysed by ribosome biogenesis GTPase / thiamine phosphate phosphatase: CDEE_0702.
- Thiamin diphosphate => Thiamin triphosphate. Thiamin diphosphate + ADP <=> Thiamin triphosphate + AMP (R11319, EC 2.7.4.3). Catalysed by adenylate kinase: CDEE_0535.
- D-Glyceraldehyde 3-phosphate + Pyruvate => 1-Deoxy-D-xylulose 5-phosphate. Pyruvate + D-Glyceraldehyde 3-phosphate <=> 1-Deoxy-D-xylulose 5-phosphate + CO2 (R05636, EC 2.2.1.7). Catalysed by 1-deoxy-D-xylulose-5-phosphate synthase: CDEE_0650.
- [Enzyme]-cysteine + L-Cysteine => [Enzyme]-S-sulfanylcysteine. [Enzyme]-cysteine + L-Cysteine <=> [Enzyme]-S-sulfanylcysteine + L-Alanine (R07460, EC 2.8.1.7). Catalysed by cysteine desulfurase: CDEE_0496.
